Pyridoxal 5'-phosphate biosynthesis in Hoylesella marshii DSM 16973 = JCM 13450

Class: Cofactor biosynthesis. Proteins placed by automatic annotation (unreviewed entries).

Member: pyridoxal 5'-phosphate synthase (glutamine hydrolyzing) (EC 4.3.3.6). Genes: pdxS (HMPREF0658_0075, E0NPH4)
  aldehydo-D-ribose 5-phosphate + D-glyceraldehyde 3-phosphate + L-glutamine = pyridoxal 5'-phosphate + L-glutamate + phosphate + 3 H2O + H(+) [RHEA:31507]
Member: pyridoxal 5'-phosphate synthase (glutamine hydrolyzing) (EC 4.3.3.6); glutaminase (EC 3.5.1.2). Genes: pdxT (HMPREF0658_0076, E0NPH5)
  aldehydo-D-ribose 5-phosphate + D-glyceraldehyde 3-phosphate + L-glutamine = pyridoxal 5'-phosphate + L-glutamate + phosphate + 3 H2O + H(+) [RHEA:31507]
  L-glutamine + H2O = L-glutamate + NH4(+) [RHEA:15889]
